Organism: Bradyrhizobium commune. Proteins placed by automatic annotation (unreviewed entries).

Sub-pathway: ADP-L-glycero-beta-D-manno-heptose from D-glycero-beta-D-manno-heptose 7-phosphate
Step 3 of 4: D-glycero-beta-D-manno-heptose 1-phosphate adenylyltransferase (EC 2.7.7.70); D-glycero-beta-D-manno-heptose-7-phosphate kinase (EC 2.7.1.167). Genes: rfaE1 (IC761_12000, A0A7S9DA13)
  D-glycero-beta-D-manno-heptose 1-phosphate + ATP + H(+) = ADP-D-glycero-beta-D-manno-heptose + diphosphate [RHEA:27465]
  D-glycero-beta-D-manno-heptose 7-phosphate + ATP = D-glycero-beta-D-manno-heptose 1,7-bisphosphate + ADP + H(+) [RHEA:27473]
Step 4 of 4: ADP-glyceromanno-heptose 6-epimerase (EC 5.1.3.20). Genes: rfaD (IC761_11995, A0A7S9H2L1)
  ADP-D-glycero-beta-D-manno-heptose = ADP-L-glycero-beta-D-manno-heptose [RHEA:17577]

Pathway: ADP-L-glycero-beta-D-manno-heptose biosynthesis (nucleotide-sugar biosynthesis) in Bradyrhizobium commune.
